# MDP0000707539 targets

Organism: Malus domestica
Source: PlantRegMap
Method: promoter scan with the factor's binding motif, no further support

Genes with the motif in their promoter (485):
MDP0000026514, MDP0000060934, MDP0000091523, MDP0000095488, MDP0000119406, MDP0000119957, MDP0000120513, MDP0000120898, MDP0000121023, MDP0000122007, MDP0000122199, MDP0000123418, MDP0000124051, MDP0000124503, MDP0000124510, MDP0000125601, MDP0000126472, MDP0000126575, MDP0000128674, MDP0000128950, MDP0000129248, MDP0000129590, MDP0000130871, MDP0000132805, MDP0000133203,
MDP0000135482, MDP0000137127, MDP0000138244, MDP0000139586, MDP0000141043, MDP0000141593, MDP0000142827, MDP0000144235, MDP0000144933, MDP0000145009, MDP0000145144, MDP0000146135, MDP0000146214, MDP0000146573, MDP0000147294, MDP0000147986, MDP0000149697, MDP0000150088, MDP0000150985, MDP0000151239, MDP0000151935, MDP0000152370, MDP0000152900, MDP0000153077, MDP0000153395,
MDP0000153424, MDP0000154206, MDP0000154263, MDP0000154692, MDP0000155284, MDP0000157183, MDP0000157654, MDP0000158812, MDP0000158933, MDP0000158939, MDP0000159581, MDP0000160247, MDP0000160555, MDP0000160569, MDP0000160965, MDP0000161346, MDP0000161458, MDP0000163405, MDP0000163448, MDP0000164159, MDP0000166215, MDP0000167228, MDP0000167597, MDP0000167770, MDP0000168342,
MDP0000168964, MDP0000169234, MDP0000169520, MDP0000170238, MDP0000170519, MDP0000171644, MDP0000172264, MDP0000172953, MDP0000173257, MDP0000173406, MDP0000173856, MDP0000174619, MDP0000174621, MDP0000174801, MDP0000175334, MDP0000176219, MDP0000176312, MDP0000177248, MDP0000177444, MDP0000177592, MDP0000178586, MDP0000180317, MDP0000180389, MDP0000181072, MDP0000181457,
MDP0000182487, MDP0000183927, MDP0000185846, MDP0000186794, MDP0000186821, MDP0000187013, MDP0000187220, MDP0000187455, MDP0000187794, MDP0000188685, MDP0000188877, MDP0000190310, MDP0000191404, MDP0000192060, MDP0000193347, MDP0000194849, MDP0000194901, MDP0000195894, MDP0000196513, MDP0000196524, MDP0000198243, MDP0000200276, MDP0000200733, MDP0000202119, MDP0000202290,
MDP0000203115, MDP0000203385, MDP0000203783, MDP0000204084, MDP0000204433, MDP0000204529, MDP0000204546, MDP0000204794, MDP0000205035, MDP0000206298, MDP0000206726, MDP0000206914, MDP0000207062, MDP0000207147, MDP0000207633, MDP0000207725, MDP0000207831, MDP0000209028, MDP0000209148, MDP0000210167, MDP0000210612, MDP0000212188, MDP0000212992, MDP0000213958, MDP0000214396,
MDP0000214930, MDP0000215147, MDP0000215273, MDP0000216212, MDP0000217138, MDP0000217223, MDP0000217639, MDP0000218282, MDP0000218391, MDP0000219689, MDP0000219992, MDP0000220003, MDP0000220797, MDP0000221142, MDP0000221531, MDP0000222384, MDP0000222391, MDP0000223546, MDP0000224062, MDP0000225027, MDP0000225069, MDP0000226848, MDP0000228472, MDP0000228812, MDP0000229658,
MDP0000229939, MDP0000230260, MDP0000230456, MDP0000230656, MDP0000232235, MDP0000232677, MDP0000233477, MDP0000238524, MDP0000239559, MDP0000240142, MDP0000240192, MDP0000240298, MDP0000240661, MDP0000241011, MDP0000241187, MDP0000241792, MDP0000243934, MDP0000244040, MDP0000244824, MDP0000246155, MDP0000246831, MDP0000247529, MDP0000247594, MDP0000247918, MDP0000248118,
MDP0000248766, MDP0000249133, MDP0000249166, MDP0000249644, MDP0000250876, MDP0000251406, MDP0000251581, MDP0000252042, MDP0000252089, MDP0000252626, MDP0000252913, MDP0000253070, MDP0000253620, MDP0000257330, MDP0000257820, MDP0000257867, MDP0000258057, MDP0000258181, MDP0000258205, MDP0000258359, MDP0000258605, MDP0000258980, MDP0000259328, MDP0000259511, MDP0000260402,
MDP0000260604, MDP0000260790, MDP0000261067, MDP0000261286, MDP0000262998, MDP0000264062, MDP0000264736, MDP0000265006, MDP0000266183, MDP0000266476, MDP0000267024, MDP0000269061, MDP0000269182, MDP0000269628, MDP0000270046, MDP0000270629, MDP0000271770, MDP0000273135, MDP0000273328, MDP0000274035, MDP0000275123, MDP0000275412, MDP0000276006, MDP0000276441, MDP0000278041,
MDP0000278944, MDP0000279093, MDP0000279896, MDP0000281117, MDP0000283288, MDP0000284713, MDP0000284919, MDP0000284942, MDP0000285347, MDP0000286068, MDP0000286727, MDP0000286956, MDP0000287628, MDP0000288948, MDP0000289039, MDP0000290059, MDP0000290212, MDP0000290510, MDP0000290934, MDP0000291052, MDP0000291076, MDP0000292565, MDP0000292896, MDP0000293098, MDP0000293827,
MDP0000293915, MDP0000294082, MDP0000296261, MDP0000296364, MDP0000296482, MDP0000296545, MDP0000297323, MDP0000297811, MDP0000297821, MDP0000298240, MDP0000298354, MDP0000299118, MDP0000299819, MDP0000300400, MDP0000300997, MDP0000301358, MDP0000303161, MDP0000303914, MDP0000304479, MDP0000305384, MDP0000306441, MDP0000306749, MDP0000307013, MDP0000309097, MDP0000309172,
MDP0000309417, MDP0000310088, MDP0000310242, MDP0000311152, MDP0000311558, MDP0000311735, MDP0000312070, MDP0000312394, MDP0000313200, MDP0000314075, MDP0000315466, MDP0000315759, MDP0000315973, MDP0000316179, MDP0000316314, MDP0000318031, MDP0000318269, MDP0000318872, MDP0000319153, MDP0000319170, MDP0000319301, MDP0000319522, MDP0000320323, MDP0000321430, MDP0000321862,
MDP0000325082, MDP0000326734, MDP0000329966, MDP0000332237, MDP0000336268, MDP0000338608, MDP0000339766, MDP0000340391, MDP0000342757, MDP0000349606, MDP0000349609, MDP0000354104, MDP0000358078, MDP0000358565, MDP0000359781, MDP0000360720, MDP0000360808, MDP0000364293, MDP0000369123, MDP0000372482, MDP0000374183, MDP0000375032, MDP0000375492, MDP0000376721, MDP0000376827,
MDP0000379515, MDP0000386775, MDP0000391509, MDP0000392495, MDP0000395902, MDP0000400398, MDP0000402429, MDP0000406733, MDP0000407572, MDP0000410502, MDP0000420578, MDP0000420675, MDP0000428199, MDP0000436338, MDP0000439897, MDP0000443072, MDP0000445067, MDP0000451107, MDP0000451863, MDP0000459804, MDP0000459824, MDP0000477540, MDP0000478049, MDP0000481803, MDP0000487357,
MDP0000487946, MDP0000497083, MDP0000504079, MDP0000504125, MDP0000505483, MDP0000506162, MDP0000509120, MDP0000509438, MDP0000516358, MDP0000519814, MDP0000528243, MDP0000534892, MDP0000547462, MDP0000549162, MDP0000571051, MDP0000587002, MDP0000588168, MDP0000593249, MDP0000596128, MDP0000597607, MDP0000598572, MDP0000600787, MDP0000607705, MDP0000607920, MDP0000610013,
MDP0000610737, MDP0000613324, MDP0000616949, MDP0000625772, MDP0000627319, MDP0000628428, MDP0000630979, MDP0000639132, MDP0000639178, MDP0000643284, MDP0000647568, MDP0000653824, MDP0000654933, MDP0000657667, MDP0000667525, MDP0000668966, MDP0000679625, MDP0000682739, MDP0000685724, MDP0000686217, MDP0000691266, MDP0000694562, MDP0000706794, MDP0000707314, MDP0000713635,
MDP0000717880, MDP0000721688, MDP0000738781, MDP0000747394, MDP0000747568, MDP0000753149, MDP0000762575, MDP0000767743, MDP0000768644, MDP0000768683, MDP0000771574, MDP0000771587, MDP0000771945, MDP0000773592, MDP0000781712, MDP0000784608, MDP0000786306, MDP0000786608, MDP0000794979, MDP0000798095, MDP0000810605, MDP0000810783, MDP0000820365, MDP0000821892, MDP0000824044,
MDP0000827400, MDP0000834303, MDP0000842521, MDP0000847249, MDP0000847311, MDP0000848627, MDP0000849116, MDP0000849143, MDP0000855950, MDP0000856686, MDP0000859683, MDP0000862305, MDP0000864345, MDP0000866008, MDP0000870035, MDP0000870722, MDP0000872940, MDP0000873177, MDP0000876439, MDP0000877516, MDP0000882091, MDP0000883227, MDP0000887805, MDP0000892057, MDP0000896981,
MDP0000899738, MDP0000902975, MDP0000904649, MDP0000913661, MDP0000921828, MDP0000922388, MDP0000922842, MDP0000930168, MDP0000931873, MDP0000945712
